Biotin biosynthesis in Streptomyces natalensis ATCC 27448

Class: Cofactor biosynthesis. Proteins placed by automatic annotation (unreviewed entries).

Sub-pathway: 7,8-diaminononanoate from 8-amino-7-oxononanoate (SAM route)
Step 1 of 1: adenosylmethionine--8-amino-7-oxononanoate transaminase (EC 2.6.1.62). Genes: bioA (SNA_17390, A0A0D7CLR9)
  (8S)-8-amino-7-oxononanoate + S-adenosyl-L-methionine = S-adenosyl-4-methylsulfanyl-2-oxobutanoate + (7R,8S)-7,8-diammoniononanoate [RHEA:16861]

Sub-pathway: biotin from 7,8-diaminononanoate
Step 1 of 2: dethiobiotin synthase (EC 6.3.3.3). Genes: bioD (SNA_17395, A0A0D7CL44)
  (7R,8S)-7,8-diammoniononanoate + CO2 + ATP = (4R,5S)-dethiobiotin + ADP + phosphate + 3 H(+) [RHEA:15805]
Step 2 of 2: biotin synthase (EC 2.8.1.6). Genes: bioB (SNA_17385, A0A0D7CKP6)
  (4R,5S)-dethiobiotin + (sulfur carrier)-SH + 2 reduced [2Fe-2S]-[ferredoxin] + 2 S-adenosyl-L-methionine = (sulfur carrier)-H + biotin + 2 5'-deoxyadenosine + 2 L-methionine + 2 oxidized [2Fe-2S]-[ferredoxin] [RHEA:22060]
